Lipid IV(A) biosynthesis in Cylindrospermum stagnale PCC 7417

Class: Glycolipid biosynthesis. Proteins placed by automatic annotation (unreviewed entries).

Sub-pathway: lipid IV(A) from (3R)-3-hydroxytetradecanoyl-[acyl-carrier-protein] and UDP-N-acetyl-alpha-D-glucosamine
Step 1 of 6: acyl-[acyl-carrier-protein]--UDP-N-acetylglucosamine O-acyltransferase (EC 2.3.1.129). Genes: lpxA (Cylst_3070, K9WZL8)
  a (3R)-hydroxyacyl-[ACP] + UDP-N-acetyl-alpha-D-glucosamine = a UDP-3-O-[(3R)-3-hydroxyacyl]-N-acetyl-alpha-D-glucosamine + holo-[ACP] [RHEA:67812]
Step 2 of 6: UDP-3-O-acyl-N-acetylglucosamine deacetylase (EC 3.5.1.108). Genes: lpxC (Cylst_3072, K9WYG8)
  a UDP-3-O-[(3R)-3-hydroxyacyl]-N-acetyl-alpha-D-glucosamine + H2O = a UDP-3-O-[(3R)-3-hydroxyacyl]-alpha-D-glucosamine + acetate [RHEA:67816]
